Porphyrin metabolism - Flagellimonas maritima
KEGG pathway spon00860
Organism: Flagellimonas maritima (Prokaryotes > Bacteria > Bacteroidota > Flagellimonas)
Derived from the reference map by orthology, which does not show that the pathway is active here.
Class: Metabolism > Metabolism of cofactors and vitamins

Porphyrins are a group of chemical compounds with the backbone ring structure consisting of four linked pyrrole units. Metal complexes of porphyrins, as well as those of corrinoids with the one-carbon shorter ring structure, play important biological roles. They include iron-containing heme, magnesium-containing chlorophyll, nickel-containing coenzyme F430 and cobalt-containing cobamide (such as vitamin B12 coenzyme) as shown in this map.

Heme biosynthesis, plants and bacteria, glutamate => heme (module M00121, complete in this genome):
1) L-Glutamate => L-Glutamyl-tRNA(Glu). tRNA(Glu) + L-Glutamate + ATP <=> L-Glutamyl-tRNA(Glu) + Diphosphate + AMP (R05578, EC 6.1.1.17). Catalysed by glutamyl-tRNA synthetase: earS (HME9304_01515).
2) L-Glutamyl-tRNA(Glu) => (S)-4-Amino-5-oxopentanoate. L-Glutamyl-tRNA(Glu) + NADPH + H+ <=> (S)-4-Amino-5-oxopentanoate + tRNA(Glu) + NADP+ (R04109, EC 1.2.1.70). Catalysed by glutamyl-tRNA reductase: hemA (HME9304_01667).
3) (S)-4-Amino-5-oxopentanoate => 5-Aminolevulinate. 5-Aminolevulinate <=> (S)-4-Amino-5-oxopentanoate (R02272, EC 5.4.3.8). Catalysed by glutamate-1-semialdehyde 2,1-aminomutase: hemL (HME9304_00928).
4) 5-Aminolevulinate => Porphobilinogen. 2 5-Aminolevulinate <=> Porphobilinogen + 2 H2O (R00036, EC 4.2.1.24). Catalysed by porphobilinogen synthase: hemB (HME9304_01658).
5) Porphobilinogen => Hydroxymethylbilane. 4 Porphobilinogen + H2O <=> Hydroxymethylbilane + 4 Ammonia (R00084, EC 2.5.1.61). Catalysed by hydroxymethylbilane synthase: hemC (HME9304_01666).
6) Hydroxymethylbilane => Uroporphyrinogen III. Hydroxymethylbilane <=> Uroporphyrinogen III + H2O (R03165, EC 4.2.1.75). Catalysed by uroporphyrinogen-III synthase: hemD (HME9304_01111), HME9304_01665.
7) Uroporphyrinogen III => Coproporphyrinogen III. Uroporphyrinogen III <=> Coproporphyrinogen III + 4 CO2 (R03197, EC 4.1.1.37). Catalysed by uroporphyrinogen decarboxylase: hemE (HME9304_01664).
8) Coproporphyrinogen III => Protoporphyrinogen IX. Coproporphyrinogen III + Oxygen <=> Protoporphyrinogen IX + 2 CO2 + 2 H2O (R03220, EC 1.3.3.3). Catalysed by coproporphyrinogen III oxidase: cpoX (HME9304_01661). Alternatively: Coproporphyrinogen III + 2 S-Adenosyl-L-methionine <=> Protoporphyrinogen IX + 2 CO2 + 2 L-Methionine + 2 5'-Deoxyadenosine (R06895, EC 1.3.98.3). Catalysed by oxygen-independent coproporphyrinogen III oxidase: HME9304_02044.
9) Protoporphyrinogen IX => Protoporphyrin. Protoporphyrinogen IX + 3 Acceptor <=> Protoporphyrin + 3 Reduced acceptor (R12605, EC 1.3.99.-). Catalysed by protoporphyrinogen IX oxidase: HME9304_01685.
10) Protoporphyrin => Heme. Protoporphyrin + Fe2+ <=> Heme + 2 H+ (R00310, EC 4.98.1.1). Catalysed by protoporphyrin/coproporphyrin ferrochelatase: hemH (HME9304_01671).

Siroheme biosynthesis, glutamyl-tRNA => siroheme (module M00846, partly present):
1) L-Glutamyl-tRNA(Glu) => (S)-4-Amino-5-oxopentanoate. Reaction R04109 (hemA), as in step 2 of module M00121.
2) (S)-4-Amino-5-oxopentanoate => 5-Aminolevulinate. Reaction R02272 (hemL), as in step 3 of module M00121.
3) 5-Aminolevulinate => Porphobilinogen. Reaction R00036 (hemB), as in step 4 of module M00121.
4) Porphobilinogen => Hydroxymethylbilane. Reaction R00084 (hemC), as in step 5 of module M00121.
5) Hydroxymethylbilane => Uroporphyrinogen III. Reaction R03165 (hemD, HME9304_01665), as in step 6 of module M00121.
6) Uroporphyrinogen III => Precorrin 2. 2 S-Adenosyl-L-methionine + Uroporphyrinogen III <=> 2 S-Adenosyl-L-homocysteine + Precorrin 2 (R03194, EC 2.1.1.107). Catalysed by uroporphyrin-III C-methyltransferase: cobA (HME9304_02255).
7) Precorrin 2 => Sirohydrochlorin. Precorrin 2 + NAD+ <=> Sirohydrochlorin + NADH + H+ (R03947, EC 1.3.1.76). Catalysed by precorrin-2 dehydrogenase: met8 (HME9304_02256).
8) Sirohydrochlorin => Siroheme. Reaction R02864. No gene is listed for this step.

Further reactions:
  Cob(II)yrinate a,c diamide => Adenosyl cobyrinate a,c diamide. 2 ATP + 2 Cob(II)yrinate a,c diamide + [Reduced NADPH---hemoprotein reductase] <=> 2 Triphosphate + 2 Adenosyl cobyrinate a,c diamide + [Oxidized NADPH---hemoprotein reductase] (R12184, EC 2.5.1.17). Catalysed by cob(I)alamin adenosyltransferase: mmaB (HME9304_00364).
  Coproporphyrin III => Fe-coproporphyrin III. Fe-coproporphyrin III + 2 H+ <=> Coproporphyrin III + Fe2+ (R11329, EC 4.99.1.9). Catalysed by protoporphyrin/coproporphyrin ferrochelatase: hemH.
  Cob(I)yrinate a,c diamide => Adenosyl cobyrinate a,c diamide. Cob(I)yrinate a,c diamide + ATP <=> Adenosyl cobyrinate a,c diamide + Triphosphate (R05220, EC 2.5.1.17). Catalysed by cob(I)alamin adenosyltransferase: mmaB.
  Uroporphyrinogen I => Coproporphyrinogen I. Uroporphyrinogen I <=> Coproporphyrinogen I + 4 CO2 (R04972, EC 4.1.1.37). Catalysed by uroporphyrinogen decarboxylase: hemE.
  Protoporphyrin => Magnesium protoporphyrin. ATP + Protoporphyrin + Magnesium cation + H2O <=> ADP + Orthophosphate + Magnesium protoporphyrin + 2 H+ (R03877, EC 6.6.1.1). Catalysed by magnesium chelatase subunit I: chlI (HME9304_03085).
  Bilirubin beta-diglucuronide => D-Urobilinogen. Bilirubin beta-diglucuronide + 2 H2O + 3 Reduced acceptor <=> D-Urobilinogen + 2 D-Glucuronate + 3 Acceptor (R04979, EC 3.2.1.31). Catalysed by beta-glucuronidase: HME9304_00653.
  Heme => Heme O. Heme + H2O + trans,trans-Farnesyl diphosphate <=> Heme O + Diphosphate (R07411, EC 2.5.1.141). Catalysed by heme o synthase: cyoE (HME9304_02139).
  Heme O => Heme A. Heme O + H2O + 2 Acceptor <=> Heme A + 2 Reduced acceptor (R07412, EC 1.17.99.9). Catalysed by heme a synthase: HME9304_00404.
  Cob(I)alamin => Cobamide coenzyme. ATP + Cob(I)alamin <=> Triphosphate + Cobamide coenzyme (R01492, EC 2.5.1.17). Catalysed by cob(I)alamin adenosyltransferase: mmaB.
  Cobinamide => Adenosyl cobinamide. ATP + Cobinamide <=> Triphosphate + Adenosyl cobinamide (R07268, EC 2.5.1.17). Catalysed by cob(I)alamin adenosyltransferase: mmaB.

Compounds on the reference map, across all species:
L-Glutamate; Heme; Glycine; L-Threonine; Cobamide coenzyme; 5-Aminolevulinate; Bilirubin; Biliverdin; Cytochrome c; Cob(II)alamin; Siroheme; Cob(I)alamin; Porphobilinogen; Aquacob(III)alamin; Hydroxymethylbilane; Uroporphyrinogen III; Protoporphyrinogen IX; Hemoglobin; Chlorophyllide; Protoporphyrin; Precorrin 2; Uroporphyrin III; 4,5-Dioxopentanoate; Cyanocobalamin; Protochlorophyllide; L-Glutamyl-tRNA(Glu); Transferrin[Fe(II)]2; Dimethylbenzimidazole; Transferrin[Fe(III)]2; (R)-1-Aminopropan-2-ol; Coproporphyrinogen III; Aminoimidazole ribotide; Magnesium protoporphyrin; (S)-4-Amino-5-oxopentanoate; D-1-Aminopropan-2-ol O-phosphate; Magnesium protoporphyrin monomethyl ester; N1-(5-Phospho-alpha-D-ribosyl)-5,6-dimethylbenzimidazole; Chlorophyll a; Chlorophyll b; Uroporphyrinogen I; Uroporphyrin I; Coproporphyrinogen I; Coproporphyrin I; Coproporphyrin III; Precorrin 3A; Cobyrinate; Cobinamide; alpha-Ribazole; Coenzyme F430; Sirohydrochlorin; Apoferritin; Apotransferrin; Oxyhemoglobin; Myoglobin; Cytochrome a; Catalase; Peroxidase; (3Z)-Phycocyanobilin; Bilirubin beta-diglucuronide; L-Urobilinogen; I-Urobilinogen; D-Urobilinogen; L-Urobilin; Urobilin; D-Urobilin; Pheophytin a; Bacteriopheophytin; (3Z)-Phycoerythrobilin; (3Z)-Phytochromobilin; Precorrin 6Y; Precorrin 6X; Hydrogenobyrinate; Precorrin 3B; Precorrin 4; Precorrin 8X; Precorrin 5; Hydrogenobyrinate a,c diamide; Cob(II)yrinate a,c diamide; Cob(I)yrinate a,c diamide; Adenosyl cobyrinate a,c diamide; Adenosyl cobyrinate hexaamide; Adenosyl cobinamide; Adenosyl cobinamide phosphate; Adenosine-GDP-cobinamide; Bacteriochlorophyll a; Bacteriochlorophyll b; Cobalt-sirohydrochlorin; Cobalt-precorrin 4; Cobalt-precorrin 6; Cobalt-dihydro-precorrin 6; Cobalt-precorrin 8; 15,16-Dihydrobiliverdin; 13(1)-Hydroxy-magnesium-protoporphyrin IX 13-monomethyl ester; 13(1)-Oxo-magnesium-protoporphyrin IX 13-monomethyl ester; Divinylprotochlorophyllide; Divinyl chlorophyllide a; Divinylchlorophyll a; Zn-Bacteriochlorophyll a; L-Threonine O-3-phosphate; Fe2+; Fe3+; Heme A; Heme O; Cobalt-precorrin 5A; Cobalt-precorrin 5B; Cobalt-precorrin 7; 7(1)-Hydroxychlorophyllide a; Chlorophyllide b; Cobalt-factor III; Pheophorbide a; Red chlorophyll catabolite; Pyropheophorbide a; Primary fluorescent chlorophyll catabolite; 7(1)-Hydroxychlorophyll a; 3-Vinylbacteriochlorophyllide a; 3-Hydroxyethylbacteriochlorophyllide a; 3-Hydroxyethylchlorophyllide a; Bacteriochlorophyllide a; Bacteriochlorophyllide b; 8-Ethyl-12-methyl-3-vinylbacteriochlorophyllide d; Bacteriochlorophyllide d; Bacteriochlorophyllide c; Bacteriochlorophyll d; Bacteriochlorophyll c; Ferritin; 5-Oxo-delta-bilirubin; Geranylgeranyl bacteriochlorophyllide a; Fe-coproporphyrin III; 8,12-Diethyl-3-vinylbacteriochlorophyllide d; 12-Ethyl-8-propyl-3-vinylbacteriochlorophyllide d; 12-Ethyl-8-isobutyl-3-vinylbacteriochlorophyllide d; 8-Ethyl-12-methylbacteriochlorophyllide d; 8,12-Diethylbacteriochlorophyllide d; 12-Ethyl-8-propylbacteriochlorophyllide d; 12-Ethyl-8-isobutylbacteriochlorophyllide d; Geranylgeranyl bacteriochlorophyllide b; Nickel-sirohydrochlorin; Nickel-sirohydrochlorin a,c-diamide; 15,17(3)-Seco-F430-17(3)-acid; Bacteriochlorophyllide e; Biliverdin-IX-delta; Biliverdin-IX-beta; 5-Hydroxybenzimidazole; 12,18-Didecarboxysiroheme; Dihydro-heme d1; Heme d1; 5-Methoxybenzimidazole; 5-Methoxy-6-methylbenzimidazole

Modules complete in this genome:
  Heme biosynthesis, plants and bacteria, glutamate => heme (M00121)

Related pathways:
  Purine metabolism; Alanine, aspartate and glutamate metabolism; Glycine, serine and threonine metabolism; Riboflavin metabolism
